A KEGG organism pathway
Organism: Proteus hauseri (Prokaryotes > Bacteria > Enterobacteria > Proteus)
Projected from a reference pathway through KEGG orthologs, so not all of it need apply to this organism.

## Reactions
  L-Aspartate => L-Asparagine. ATP + L-Aspartate + Ammonia <=> AMP + Diphosphate + L-Asparagine (R00483, EC 6.3.1.1). Catalysed by aspartate--ammonia ligase: PH4a_06795.
  L-Asparagine => L-Aspartate. L-Asparagine + H2O <=> L-Aspartate + Ammonia (R00485, EC 3.5.1.1). Catalysed by L-asparaginase: PH4a_13030, PH4a_16830; L-asparaginase / beta-aspartyl-peptidase: PH4a_15605.
  3-Cyano-L-alanine => gamma-Glutamyl-beta-cyanoalanine. 3-Cyano-L-alanine + L-Glutamate <=> gamma-Glutamyl-beta-cyanoalanine + H2O (R03970, EC 2.3.2.2). Catalysed by gamma-glutamyltranspeptidase / glutathione hydrolase: ggt (PH4a_10335).
  3-Aminopropiononitrile => gamma-Glutamyl-beta-aminopropiononitrile. 3-Aminopropiononitrile + L-Glutamate <=> gamma-Glutamyl-beta-aminopropiononitrile + H2O (R03971, EC 2.3.2.2). Catalysed by gamma-glutamyltranspeptidase / glutathione hydrolase: ggt.
  Glycine <=> L-Serine. 5,10-Methylenetetrahydrofolate + Glycine + H2O <=> Tetrahydrofolate + L-Serine (R00945, EC 2.1.2.1). Catalysed by glycine hydroxymethyltransferase: PH4a_01560.

The pathway described above: Cyanoamino acid metabolism - Proteus hauseri
KEGG pathway phau00460
Class: Metabolism > Metabolism of other amino acids
